Organism: Actinocatenispora sera NBRC 101916, genome GCF_018324685.1 (Actinomycetota); 9 of 11 orthologous groups of one pathway present.

- PrsA, Phosphoribosylpyrophosphate synthetase (COG0462; EC 2.7.6.1): Asera_RS01240 (WP_030444804.1, 327 aa), Asera_RS19140 (WP_030447996.1, 314 aa)
  D-ribose 5-phosphate + ATP = 5-phospho-alpha-D-ribose 1-diphosphate + AMP + H(+)
- HisG, ATP phosphoribosyltransferase (COG0040; EC 2.4.2.17): Asera_RS21760 (WP_030446107.1, 281 aa)
  1-(5-phospho-beta-D-ribosyl)-ATP + diphosphate = 5-phospho-alpha-D-ribose 1-diphosphate + ATP
- HisI2, Phosphoribosyl-ATP pyrophosphohydrolase (COG0140; EC 3.6.1.31): Asera_RS21755 (WP_030446108.1, 87 aa)
  1-(5-phospho-beta-D-ribosyl)-ATP + H2O = 1-(5-phospho-beta-D-ribosyl)-5'-AMP + diphosphate + H(+)
- HisA, Phosphoribosylformimino-5-aminoimidazole carboxamide ribonucleotide (ProFAR) isomerase (COG0106; EC 5.3.1.16): Asera_RS24880 (WP_030446284.1, 242 aa)
  1-(5-phospho-beta-D-ribosyl)-5-[(5-phospho-beta-D-ribosylamino)methylideneamino]imidazole-4-carboxamide = 5-[(5-phospho-1-deoxy-D-ribulos-1-ylimino)methylamino]-1-(5-phospho-beta-D-ribosyl)imidazole-4-carboxamide
- HisF, Imidazole glycerol-phosphate, synthase subunit (COG0107; EC 4.3.2.10): Asera_RS24870 (WP_030446282.1, 253 aa)
  5-[(5-phospho-1-deoxy-D-ribulos-1-ylimino)methylamino]-1-(5-phospho-beta-D-ribosyl)imidazole-4-carboxamide + L-glutamine = D-erythro-1-(imidazol-4-yl)glycerol 3-phosphate + 5-amino-1-(5-phospho-beta-D-ribosyl)imidazole-4-carboxamide + L-glutamate + H(+)
- HisH, Imidazole glycerol-phosphate synthase, glutamine amidotransferase subunit (COG0118; EC 4.3.2.10): Asera_RS24885 (WP_030446285.1, 207 aa)
  5-[(5-phospho-1-deoxy-D-ribulos-1-ylimino)methylamino]-1-(5-phospho-beta-D-ribosyl)imidazole-4-carboxamide + L-glutamine = D-erythro-1-(imidazol-4-yl)glycerol 3-phosphate + 5-amino-1-(5-phospho-beta-D-ribosyl)imidazole-4-carboxamide + L-glutamate + H(+)
- HisB2, Imidazole glycerol-phosphate dehydratase (COG0131; EC 4.2.1.19): Asera_RS24895 (WP_030446286.1, 203 aa)
  D-erythro-1-(imidazol-4-yl)glycerol 3-phosphate = 3-(imidazol-4-yl)-2-oxopropyl phosphate + H2O
- HIS2, Histidinol phosphatase, PHP family (COG1387; EC 3.1.3.15): Asera_RS05480 (WP_030445242.1, 608 aa), Asera_RS07820 (WP_030447749.1, 345 aa), Asera_RS14410 (WP_030448523.1, 278 aa)
  L-histidinol phosphate + H2O = L-histidinol + phosphate
- HisD, Histidinol dehydrogenase (COG0141; EC 1.1.1.23): Asera_RS24905 (WP_030446288.1, 449 aa)
  L-histidinol + 2 NAD(+) + H2O = L-histidine + 2 NADH + 3 H(+)
Not found in this genome: HisI1 (COG0139), HisB1/GmhB (COG0241)

Pathway or system: Histidine biosynthesis.
